A KEGG organism pathway
Organism: Tsuneonella flava (Prokaryotes > Bacteria > Alphaproteobacteria > Tsuneonella)
Projected from a reference pathway through KEGG orthologs, so not all of it need apply to this organism.

Reactions:
  Lipid IVB => Deacyl-lipid IVB. Lipid IVB + H2O <=> Deacyl-lipid IVB + (R)-3-Hydroxymyristic acid (R12198, EC 3.1.1.-). Catalysed by lipid A 3-O-deacylase: IDJ81_01385.
  2,3,2'3'-Tetrakis(3-hydroxytetradecanoyl)-D-glucosaminyl-1,6-beta-D-glucosamine 1,4'-bisphosphate => Deacyl-lipid IVA. 2,3,2'3'-Tetrakis(3-hydroxytetradecanoyl)-D-glucosaminyl-1,6-beta-D-glucosamine 1,4'-bisphosphate + H2O <=> Deacyl-lipid IVA + (R)-3-Hydroxymyristic acid (R12199, EC 3.1.1.-). Catalysed by lipid A 3-O-deacylase: IDJ81_01385.

Name of this pathway: Lipopolysaccharide biosynthesis - Tsuneonella flava
KEGG pathway tfv00540
Class: Metabolism > Glycan biosynthesis and metabolism
